Organism: Mycobacterium pseudokansasii. Proteins placed by automatic annotation (unreviewed entries).

Member: tRNA (guanine(46)-N(7))-methyltransferase (EC 2.1.1.33). Genes: trmB (LAUMK142_00301, A0A498QKL8)
  guanosine(46) in tRNA + S-adenosyl-L-methionine = N(7)-methylguanosine(46) in tRNA + S-adenosyl-L-homocysteine [RHEA:42708]

Pathway: N(7)-methylguanine-tRNA biosynthesis (trna modification) in Mycobacterium pseudokansasii.
